D-Glutamine and D-glutamate metabolism in Shewanella putrefaciens (strain CN-32 / ATCC BAA-453)
Subsystem of Path2Models BMID000000141280, a genome-scale metabolic model of Shewanella putrefaciens (strain CN-32 / ATCC BAA-453). It holds 7 reactions and 25 genes.
The model assigns no subsystems; reactions are grouped by the KEGG pathway of their KEGG reaction, so a group may be only a fragment of its pathway. Arrows are two-way because the pipeline did not curate directions.

1. L-Glutamine amidohydrolase, EC 1.4.1.13, 1.4.7.1, 3.5.1.2, 3.5.1.38, 4.3.3.6, 6.3.5.4, 6.3.5.5
   H2O + L-glutamine zwitterion ⇌ NH4(+) + L-glutamate  (intracellular)
   Genes: Sputcn32_2697 or Sputcn32_0412 or Sputcn32_1093 or MetaCyc_GHAP_1620_MONOMER or MetaCyc_GHAP_1760_MONOMER or MetaCyc_GHAP_3260_MONOMER or MetaCyc_GHAP_3338_MONOMER or MetaCyc_GHAP_1158_MONOMER or MetaCyc_GHAP_1159_MONOMER or MetaCyc_GHAP_2780_MONOMER or MetaCyc_GHAP_3044_MONOMER or MetaCyc_GHAP_3045_MONOMER

2. L-glutamate:NAD+ oxidoreductase (deaminating), EC 1.4.1.2, 1.4.1.3, 1.4.1.4
   H2O + NAD(+) + L-glutamate ⇌ H(+) + NADH(2-) + NH4(+) + 2-oxoglutarate  (intracellular)
   Genes: Sputcn32_2195 or Sputcn32_1135 or Sputcn32_1136 or Sputcn32_2045 or MetaCyc_GHAP_2256_MONOMER

3. L-Glutamate:NADP+ oxidoreductase (deaminating), EC 1.4.1.13, 1.4.1.2, 1.4.1.3, 1.4.1.4
   H2O + NADP(+) + L-glutamate ⇌ H(+) + NH4(+) + 2-oxoglutarate + NADPH  (intracellular)
   Genes: Sputcn32_1135 or Sputcn32_1136 or Sputcn32_2045 or Sputcn32_2195 or MetaCyc_GHAP_1158_MONOMER or MetaCyc_GHAP_1159_MONOMER

4. D-Glutamine amidohydrolase, EC 3.5.1.2, 3.5.1.35, 3.5.1.38
   NH4(+) + D-glutamate ⇌ D-glutamine + H2O  (intracellular)
   Genes: Sputcn32_2697

5. glutamate racemase, EC 5.1.1.3
   L-glutamate ⇌ D-glutamate  (intracellular)
   Genes: Sputcn32_3000 or Sputcn32_3509 or MetaCyc_GHAP_3105_MONOMER or MetaCyc_GHAP_3623_MONOMER

6. UDP-N-acetylmuramoyl-L-alanine:D-glutamate ligase(ADP-forming), EC 6.3.2.9
   H(+) + ADP + phosphate + UDP-N-acetylmuramoyl-L-alanyl-D-glutamate(4-) ⇌ UDP-N-acetylmuramoyl-L-alaninate(3-) + ATP + D-glutamate  (intracellular)
   Genes: Sputcn32_0485 or MetaCyc_GHAP_493_MONOMER

7. UDP-N-acetylmuramate:L-alanine ligase (ADP-forming), EC 6.3.2.8
   H(+) + UDP-N-acetylmuramoyl-L-alaninate(3-) + ADP + phosphate ⇌ ATP + L-alanine zwitterion + UDP-N-acetyl-alpha-D-muramate  (intracellular)
   Genes: Sputcn32_0488 or MetaCyc_GHAP_496_MONOMER